Lipoprotein biosynthesis (signal peptide cleavage) in Nocardia transvalensis

Class: Protein modification. Proteins placed by automatic annotation (unreviewed entries).

Other members. Genes: lspA (BJY24_006857, A0A7W9PKR3)
